Organism: Cohnella cholangitidis. Proteins placed by automatic annotation (unreviewed entries).

Sub-pathway: L-lactaldehyde and glycerone phosphate from L-fucose
Step 1 of 3: L-fucose isomerase (EC 5.3.1.25). Genes: fucI (FPL14_25525, A0A7G5C4L4)
  L-fucose = L-fuculose [RHEA:17233]

Pathway: L-fucose degradation (carbohydrate degradation) in Cohnella cholangitidis.
